Butanoate metabolism in Sporosarcina pasteurii

Class: Lipid metabolism. Proteins placed by automatic annotation (unreviewed entries).

Other members. Genes: fadB2_1 (NCTC4822_00412, A0A380BDB5), fadB2_3 (NCTC4822_01909, A0A380BXS5)
